Organism: Methanothermus fervidus DSM 2088. Proteins placed by automatic annotation (unreviewed entries).

Member: lipid II isoglutaminyl synthase (glutamine-hydrolyzing) (EC 6.3.5.13); glutaminase (EC 3.5.1.2). Genes: gatD (Mfer_1210, E3GWS7)
  beta-D-GlcNAc-(1->4)-Mur2Ac(oyl-L-Ala-gamma-D-Glu-L-Lys-D-Ala-D-Ala)-di-trans,octa-cis-undecaprenyl diphosphate + L-glutamine + ATP + H2O = beta-D-GlcNAc-(1->4)-Mur2Ac(oyl-L-Ala-D-isoglutaminyl-L-Lys-D-Ala-D-Ala)-di-trans,octa-cis-undecaprenyl diphosphate + L-glutamate + ADP + phosphate + H(+) [RHEA:57928]
  L-glutamine + H2O = L-glutamate + NH4(+) [RHEA:15889]
Member: lipid II isoglutaminyl synthase (glutamine-hydrolyzing) (EC 6.3.5.13). Genes: murT (Mfer_1209, E3GWS6)
  beta-D-GlcNAc-(1->4)-Mur2Ac(oyl-L-Ala-gamma-D-Glu-L-Lys-D-Ala-D-Ala)-di-trans,octa-cis-undecaprenyl diphosphate + L-glutamine + ATP + H2O = beta-D-GlcNAc-(1->4)-Mur2Ac(oyl-L-Ala-D-isoglutaminyl-L-Lys-D-Ala-D-Ala)-di-trans,octa-cis-undecaprenyl diphosphate + L-glutamate + ADP + phosphate + H(+) [RHEA:57928]
  beta-D-GlcNAc-(1->4)-Mur2Ac(oyl-L-Ala-gamma-D-O-P-Glu-L-Lys-D-Ala-D-Ala)-di-trans,octa-cis-undecaprenyl diphosphate + NH4(+) = beta-D-GlcNAc-(1->4)-Mur2Ac(oyl-L-Ala-D-isoglutaminyl-L-Lys-D-Ala-D-Ala)-di-trans,octa-cis-undecaprenyl diphosphate + phosphate + H(+) [RHEA:57932]
  beta-D-GlcNAc-(1->4)-Mur2Ac(oyl-L-Ala-gamma-D-Glu-L-Lys-D-Ala-D-Ala)-di-trans,octa-cis-undecaprenyl diphosphate + ATP = beta-D-GlcNAc-(1->4)-Mur2Ac(oyl-L-Ala-gamma-D-O-P-Glu-L-Lys-D-Ala-D-Ala)-di-trans,octa-cis-undecaprenyl diphosphate + ADP [RHEA:59488]

Pathway: peptidoglycan biosynthesis (cell wall biogenesis) in Methanothermus fervidus DSM 2088.
